MapMan bin: Nucleotide metabolism > pyrimidines > de novo biosynthesis > dihydroorotase
Species: Arabidopsis thaliana
Database: MapMan bin assignment (PLAZA 5.0)
Identifier: 6.2.1.3
Parent bin: Nucleotide metabolism > pyrimidines > de novo biosynthesis

Genes assigned to this bin (1):
- PYR4 (pyrimidin 4)
